One subsystem of EMBL GEMs Acholeplasma brassicae O502, a genome-scale metabolic model of Acholeplasma brassicae O502: 4 reactions and 4 genes.
The model file names no subsystems; reactions are grouped by the subsystem or pathway that their identifiers have in BiGG, VMH, KEGG or MetaCyc, so a group may be only a fragment of its pathway.

- DCMP + H+ + H2O <=> DUMP + Ammonium in the cytosol. DCMP deaminase (EC 3.5.4.12), encoded by WP_052591226.1.
- Cytosine + Alpha-D-Ribose 1-phosphate => Cytidine + Phosphate in the cytosol. Pyrimidine-nucleoside phosphorylase (cytosine) (EC 2.4.2.2), encoded by WP_030004667.1.
- Cytidine + ITP => CMP + H+ + IDP in the cytosol. ITP:cytidine 5'-phosphotransferase (EC 2.7.1.48), encoded by WP_030005197.1.
- ITP + Uridine => H+ + IDP + UMP in the cytosol. Uridine kinase (ITP:Uridine) (EC 2.7.1.48), encoded by WP_030005197.1 or WP_084232925.1.

Subsystem: Pyrimidine metabolism